One subsystem of AGORA2 Enterococcus faecium ERR2221332, a genome-scale metabolic model of Enterococcus faecium ERR2221332, version 2.01: 4 reactions and 5 genes.

- Acetoacetate + ATP + CoA => Acetoacetyl-CoA + AMP + Diphosphate in the cytosol. Acetoacetyl Coenzyme A:Acetate Coa-Transferase (EC 6.2.1.16), encoded by (ERR2221332.contigs.RAST.CDS.2240 or ERR2221332.contigs.RAST.CDS.2239) and unknown gene. Rhea 16120; KEGG R01357; MetaNetX MNXR95136.
- 2-Oxobutanoate + CoA => Formate + Propanoyl-CoA in the cytosol. 2-Oxobutanoate formate lyase (EC 2.3.1.54), encoded by ERR2221332.contigs.RAST.CDS.1404. MetaNetX MNXR3938.
- phosphate + Propanoyl-CoA => CoA + Propanoyl phosphate in the cytosol. Phosphate acetyltransferase (EC 2.3.1.8), encoded by ERR2221332.contigs.RAST.CDS.1022. MetaNetX MNXR4501.
- ADP + Propanoyl phosphate <=> ATP + Propionate in the cytosol. Propionate kinase (EC 2.7.2.1), encoded by ERR2221332.contigs.RAST.CDS.1501. MetaNetX MNXR4375.

Subsystem: Propanoate metabolism